# Protein export - Caenibius sp. WL
KEGG pathway caen03060
Organism: Caenibius sp. WL (Prokaryotes > Bacteria > Alphaproteobacteria > Caenibius)
Derived from the reference map by orthology, which does not show that the pathway is active here.
Only part of this genome's gene assignments is listed here.
Class: Genetic Information Processing > Folding, sorting and degradation

## Genes
  ffs (K5X80_11835): signal recognition particle 4.5S RNA [K01983]
  secA (K5X80_11275): preprotein translocase subunit SecA [K03070; EC 7.4.2.8]
  secB (K5X80_16660): protein-export chaperone SecB [K03071]
  secD (K5X80_11910): protein translocase subunit SecD [K03072]
  secE (K5X80_00565): preprotein translocase subunit SecE [K03073]
  secF (K5X80_11905): protein translocase subunit SecF [K03074]
  secG (K5X80_09850): preprotein translocase subunit SecG [K03075]
  secY (K5X80_08250): preprotein translocase subunit SecY [K03076]
  lepB (K5X80_11475): signal peptidase I [K03100; EC 3.4.21.89]
  ffh (K5X80_09155): signal recognition particle protein [K03106; EC 3.6.5.4]
  ftsY (K5X80_11645): signal recognition particle-docking protein FtsY [K03110]
  K5X80_15050: twin-arginine translocase TatA/TatE family subunit [K03116]
  tatA (K5X80_15310): twin-arginine translocase TatA/TatE family subunit [K03116]
  tatC (K5X80_15300): twin-arginine translocase subunit TatC [K03118]
  yajC (K5X80_11915): preprotein translocase subunit YajC [K03210]
  yidC (K5X80_00060): membrane protein insertase YidC [K03217]
